MapMan bin: RNA biosynthesis > RNA polymerase II-dependent transcription > transcription co-activation > MEDIATOR complex > tail module
Species: Miscanthus sinensis
Database: MapMan bin assignment (PLAZA 5.0)
Identifier: 15.3.4.4.3
Parent bin: RNA biosynthesis > RNA polymerase II-dependent transcription > transcription co-activation > MEDIATOR complex
Child terms with annotated genes: RNA biosynthesis > RNA polymerase II-dependent transcription > transcription co-activation > MEDIATOR complex > tail module > component MED2/MED29/MED32 (2); RNA biosynthesis > RNA polymerase II-dependent transcription > transcription co-activation > MEDIATOR complex > tail module > component MED3/MED27 (2); RNA biosynthesis > RNA polymerase II-dependent transcription > transcription co-activation > MEDIATOR complex > tail module > component MED5/MED24/MED33 (5); RNA biosynthesis > RNA polymerase II-dependent transcription > transcription co-activation > MEDIATOR complex > tail module > component MED14 (4); RNA biosynthesis > RNA polymerase II-dependent transcription > transcription co-activation > MEDIATOR complex > tail module > component MED15 (4); RNA biosynthesis > RNA polymerase II-dependent transcription > transcription co-activation > MEDIATOR complex > tail module > component MED16 (2); RNA biosynthesis > RNA polymerase II-dependent transcription > transcription co-activation > MEDIATOR complex > tail module > component MED23 (2)

RNA biosynthesis > RNA polymerase II-dependent transcription > transcription co-activation > MEDIATOR complex > tail module > component MED2/MED29/MED32 (2):
- Misin16G087400
- Misin17G091500

RNA biosynthesis > RNA polymerase II-dependent transcription > transcription co-activation > MEDIATOR complex > tail module > component MED3/MED27 (2):
- Misin05G119900
- Misin06G103900

RNA biosynthesis > RNA polymerase II-dependent transcription > transcription co-activation > MEDIATOR complex > tail module > component MED5/MED24/MED33 (5):
Misin03G084200, Misin17G073600, Misin16G069200, Misin04G397400, Misin04G078600

RNA biosynthesis > RNA polymerase II-dependent transcription > transcription co-activation > MEDIATOR complex > tail module > component MED14 (4):
Misin03G129300 Misin04G142800 MisinT245300 MisinT245400

RNA biosynthesis > RNA polymerase II-dependent transcription > transcription co-activation > MEDIATOR complex > tail module > component MED15 (4):
Misin12G015500 Misin12G015600 Misin13G142700 MisinT512100

RNA biosynthesis > RNA polymerase II-dependent transcription > transcription co-activation > MEDIATOR complex > tail module > component MED16 (2):
Misin01G194300 Misin02G182400

RNA biosynthesis > RNA polymerase II-dependent transcription > transcription co-activation > MEDIATOR complex > tail module > component MED23 (2):
Misin07G493200 Misin08G283600
